Pentose and glucuronate interconversion in Pseudorhodobacter antarcticus

Class: Carbohydrate metabolism. Proteins placed by automatic annotation (unreviewed entries).

Member: mannonate dehydratase (EC 4.2.1.8). Genes: uxuA (SAMN05216227_103819, A0A1H8L5K4), uxuA (SAMN05216227_10796, A0A1H8NDN5)
  D-mannonate = 2-dehydro-3-deoxy-D-gluconate + H2O [RHEA:20097]
Member: glucuronate isomerase (EC 5.3.1.12). Genes: uxaC (SAMN05216227_101532, A0A1H8GWN5)
  aldehydo-D-galacturonate = keto-D-tagaturonate [RHEA:27702]
  D-glucuronate = D-fructuronate [RHEA:13049]
